AMP biosynthesis via de novo pathway in Paracoccus chinensis

Class: Purine metabolism. Proteins placed by automatic annotation (unreviewed entries).

Sub-pathway: AMP from IMP
Step 1 of 2: adenylosuccinate synthase (EC 6.3.4.4). Genes: purA (SAMN04487971_108191, A0A1G9IZS1)
  IMP + L-aspartate + GTP = N(6)-(1,2-dicarboxyethyl)-AMP + GDP + phosphate + 2 H(+) [RHEA:15753]
